ecModel_batch_curated (Yeast-Species-GEMs, ec_Naumovozyma_castellii_GEM): Pentose and glucuronate interconversions
Organism: Naumovozyma castellii
16 reactions and 20 genes.

1. alcohol dehydrogenase (glycerol, NADP) (r_0164), EC 1.1.1.-, 1.1.1.21
   D-glyceraldehyde + H+ + NADPH → glycerol + NADP(+)  (cytoplasm)
   Genes: G0V6X6_NAUCC or G0VJ37_NAUCC or G0VII4_NAUCC

2. aldehyde dehydrogenase (2-methylbutanol, NADP) (r_0168), EC 1.1.1.-, 1.1.1.2
   2-methylbutanal + H+ + NADPH → 2-methylbutanol + NADP(+)  (cytoplasm)
   Genes: NCAS0C03020 or NCAS0D01220 or G0VJ37_NAUCC

3. aldehyde dehydrogenase (2-phenylethanol, NADP) (r_0171), EC 1.1.1.2
   H+ + NADPH + phenylacetaldehyde → 2-phenylethanol + NADP(+)  (cytoplasm)
   Genes: NCAS0C03020 or NCAS0D01220

4. aldehyde dehydrogenase (isoamyl alcohol, NADP) (r_0181), EC 1.1.1.2
   3-methylbutanal + H+ + NADPH → isoamylol + NADP(+)  (cytoplasm)
   Genes: NCAS0C03020 or NCAS0D01220

5. aldehyde dehydrogenase (isobutyl alcohol, NADP) (r_0184), EC 1.1.1.2
   H+ + isobutyraldehyde + NADPH → isobutanol + NADP(+)  (cytoplasm)
   Genes: NCAS0C03020 or NCAS0D01220

6. arabinose reductase (r_0205), EC 1.1.1.-, 1.1.1.21
   H+ + L-arabinose + NADPH → L-arabinitol + NADP(+)  (cytoplasm)
   Genes: G0V6X6_NAUCC or G0VII4_NAUCC

7. D-sorbitol dehydrogenase (D-fructose producing) (r_0323), EC 1.1.1.14
   D-glucitol + NAD → D-fructose + H+ + NADH  (cytoplasm)
   Genes: G0VKH6_NAUCC

8. L-lactaldehyde:NADP+ 1-oxidoreductase (r_0688), EC 1.1.1.-, 1.1.1.21, 1.1.1.265, 1.1.1.283
   H+ + methylglyoxal + NADPH → (S)-lactaldehyde + NADP(+)  (cytoplasm)
   Genes: NCAS0D03480 or Naumovozyma_castellii@Seq_1452 or G0V6X6_NAUCC or NCAS0A03090 or NCAS0C05270 or NCAS0G03820 or NCAS0D02420 or NCAS0H00790 or NCAS0A03400 or NCAS0D04850 or NCAS0A07210 or NCAS0C05980 or G0VII4_NAUCC

9. L-sorbitol dehydrogenase (L-sorbose-producing) (r_0691), EC 1.1.1.14
   L-glucitol + NAD → H+ + L-sorbose + NADH  (cytoplasm)
   Genes: G0VKH6_NAUCC

10. xylose reductase (r_1093), EC 1.1.1.-, 1.1.1.21
   D-xylose + H+ + NADPH → NADP(+) + xylitol  (cytoplasm)
   Genes: G0V6X6_NAUCC or G0VII4_NAUCC

11. xylitol dehydrogenase (D-xyulose-forming) (r_1092), EC 1.1.1.9
   NAD + xylitol → D-xylulose + H+ + NADH  (cytoplasm)
   Genes: G0VKH6_NAUCC

12. xylulokinase (r_1094), EC 2.7.1.17
   ATP + D-xylulose → ADP + D-xylulose 5-phosphate + H+  (cytoplasm)
   Genes: G0V727_NAUCC

13. ribulose 5-phosphate 3-epimerase (reversible) (No1) (r_0984_REVNo1)
   D-xylulose 5-phosphate + 2.1368e-07 prot_G0V7S8 → D-ribulose 5-phosphate  (cytoplasm)
   Genes: G0V7S8_NAUCC

14. ribulose 5-phosphate 3-epimerase (No1) (r_0984No1)
   D-ribulose 5-phosphate + 2.1368e-07 prot_G0V7S8 → D-xylulose 5-phosphate  (cytoplasm)
   Genes: G0V7S8_NAUCC

15. UTP-glucose-1-phosphate uridylyltransferase (No1) (r_1084No1)
   D-glucose 1-phosphate + H+ + UTP + 6.9444e-06 prot_G0V8L6 → diphosphate + UDP-D-glucose  (cytoplasm)
   Genes: NCAS0A12570

16. UTP-glucose-1-phosphate uridylyltransferase (reversible) (No1) (r_1084_REVNo1)
   diphosphate + UDP-D-glucose + 4.3745e-05 prot_G0V8L6 → D-glucose 1-phosphate + H+ + UTP  (cytoplasm)
   Genes: NCAS0A12570